Organism: Blastococcus aurantiacus. Proteins placed by automatic annotation (unreviewed entries).

Sub-pathway: D-fructose 6-phosphate from N-acetylneuraminate
Step 5 of 5: glucosamine-6-phosphate deaminase (EC 3.5.99.6). Genes: nagB (SAMN05660662_3313, A0A1G7NRL8)
  alpha-D-glucosamine 6-phosphate + H2O = beta-D-fructose 6-phosphate + NH4(+) [RHEA:12172]

Pathway: N-acetylneuraminate degradation (amino-sugar metabolism) in Blastococcus aurantiacus.
